Protein homeostasis > ubiquitin-proteasome system > ubiquitin-fold protein conjugation > ubiquitin conjugation (ubiquitylation) > ubiquitin-activating E1 protein (UBA)
Salvia bowleyana, MapMan bin assignment (PLAZA 5.0)

Identifier: 19.2.2.1.2
Parent bin: Protein homeostasis > ubiquitin-proteasome system > ubiquitin-fold protein conjugation > ubiquitin conjugation (ubiquitylation)

Genes assigned to this bin (2):
- SalBow2G1194
- SalBow5G0482
